Organism: Ceratophyllum demersum
Source: MapMan bin assignment (PLAZA 5.0)

CDK families (26):
CDE01G0723, CDE02G1333, CDE02G1907, CDE02G2058, CDE02G3142, CDE02G3248, CDE04G1422, CDE04G2655, CDE04G3298, CDE05G1124, CDE05G1390, CDE05G1623, CDE05G2594, CDE05G2751, CDE06G1260, CDE06G2263, CDE07G1532, CDE08G0532, CDE08G0641, CDE08G0988, CDE09G0336, CDE09G1101, CDE10G0040, CDE10G0652, CDE11G0389,
CDE12G0699

Subgroup 2 (5):
CDE06G1387, CDE06G2588, CDE07G0284, CDE07G0797, CDE08G1119

Subgroup 3 (12):
CDE02G1949 CDE03G0255 CDE05G1043 CDE05G1281 CDE05G1301 CDE05G1693 CDE05G2965 CDE05G3006 CDE05G3166 CDE11G0188 CDE11G0725 CDE11G0770

Subgroup 4 (10):
CDE11G0139, CDE03G0278, CDE02G1000, CDE08G0570, CDE10G0560, CDE04G2315, CDE02G3477, CDE05G0111, CDE04G2935, CDE10G1333

Subgroup 5 (4):
CDE02G0205, CDE05G2728, CDE05G2958, CDE06G2019

Subgroup 6 (19):
CDE02G0436, CDE02G4396, CDE02G4484, CDE04G0428, CDE04G0662, CDE04G2709, CDE04G3675, CDE06G0845, CDE06G1980, CDE06G2361, CDE07G0084, CDE07G0440, CDE08G0037, CDE09G0128, CDE09G1430, CDE10G0356, CDE10G0410, CDE10G0909, CDE11G0179

Subgroup 7 (2):
CDE05G0487, CDE02G4021

Subgroup 8 (4):
CDE02G2223, CDE06G1562, CDE07G2038, CDE09G1163

CK-II heterodimer (12):
CDE01G0087, CDE02G1321, CDE02G1864, CDE02G4193, CDE04G2634, CDE04G3286, CDE06G0111, CDE07G0975, CDE09G0938, CDE11G0352, CDE11G1192, CDE12G0001

MapMan bin: Protein modification > phosphorylation > CMGC protein kinase superfamily
Identifier: 18.4.3
Parent bin: Protein modification > phosphorylation
Child terms with annotated genes: Protein modification > phosphorylation > CMGC protein kinase superfamily > CDK protein kinase families (26); Protein modification > phosphorylation > CMGC protein kinase superfamily > protein kinase (CLK/LAMMER) (5); Protein modification > phosphorylation > CMGC protein kinase superfamily > protein kinase (DYRK) (12); Protein modification > phosphorylation > CMGC protein kinase superfamily > protein kinase (GSK) (10); Protein modification > phosphorylation > CMGC protein kinase superfamily > protein kinase (SRPK) (4); Protein modification > phosphorylation > CMGC protein kinase superfamily > protein kinase (MAPK) (19); Protein modification > phosphorylation > CMGC protein kinase superfamily > protein kinase (RCK) (2); Protein modification > phosphorylation > CMGC protein kinase superfamily > protein kinase (STN) (4); Protein modification > phosphorylation > CMGC protein kinase superfamily > CK-II protein kinase heterodimer (12)
